Gut microbiome atlas model msp_1826: Ubiquinone and other terpenoid-quinone biosynthesis
Organism: unclassified Barnesiellaceae (metagenomic species pangenome msp_1826)
10 reactions.
The model file names no subsystems; reactions are grouped by the subsystem or pathway that their identifiers have in BiGG, VMH, KEGG or MetaCyc, so a group may be only a fragment of its pathway.

1. L-Tyrosine:2-oxoglutarate aminotransferase, EC 2.6.1.1, 2.6.1.1, 2.6.1.9, 2.6.1.5, 2.6.1.57, 2.6.1.9
   2-Oxoglutarate + L-Tyrosine <-> L-Glutamate + p-hydroxyphenylpyruvate  (cytosol)

2. 2-octaprenyl-6-hydroxyphenol methylase, EC 2.1.1.64
   S-Adenosyl-L-methionine + 2-Octaprenyl-6-hydroxyphenol -> S-Adenosyl-homocysteine + H+ + 2-Octaprenyl-6-methoxyphenol  (cytosol)

3. 3-demethylubiquinone-9 3-o-methyltransferase, EC 2.1.1.64
   S-Adenosyl-L-methionine + 2-Octaprenyl-3-methyl-5-hydroxy-6-methoxy-1,4-benzoquinone <-> S-Adenosyl-homocysteine + Ubiquinone-8  (cytosol)

4. S-adenosyl-L-methionine:3-polyprenylcatechol 1-O-methyltransferase, EC 2.1.1.-
   S-Adenosyl-L-methionine + 3-Polyprenylcatechol <-> S-Adenosyl-homocysteine + 2-Polyprenyl-6-methoxyphenol  (cytosol)

5. rxn03397, EC 2.1.1.-
   S-Adenosyl-L-methionine + 2-Octaprenyl-6-methoxy-1,4-benzoquinone -> S-Adenosyl-homocysteine + H+ + 2-Octaprenyl-3-methyl-6-methoxy-1,4-benzoquinone  (cytosol)

6. rxn04673, EC 2.5.1.-
   1-4-Dihydroxy-2-naphthoate + Phytyl diphosphate -> CO2 + PPi + H+ + Demethylphylloquinone  (cytosol)

7. rxn04674, EC 2.1.1.-
   S-Adenosyl-L-methionine + Demethylphylloquinone -> S-Adenosyl-homocysteine + H+ + Vitamin K1  (cytosol)

8. s-adenosylmethione:2-demethylmenaquinol methyltransferase, EC 2.1.1.-
   S-Adenosyl-L-methionine + H+ + 2dmmq7 -> S-Adenosyl-homocysteine + mql7  (cytosol)

9. rxn07332, EC 2.1.1.-, 2.1.1.295
   S-Adenosyl-L-methionine + 2-Methyl-6-phytylquinol -> S-Adenosyl-homocysteine + H+ + 2,3-Dimethyl-5-phytylquinol  (cytosol)

10. 2-succinyl-5-enolpyruvyl-6-hydroxy-3-cyclohexene-1-carboxylate, EC 2.2.1.9
   2-Oxoglutarate + H+ + Isochorismate -> CO2 + 2-Succinyl-5-enolpyruvyl-6-hydroxy-3-cyclohexene-1-carboxylate  (cytosol)